Mitophagy - animal - Ruditapes philippinarum (Manila clam)
KEGG pathway rphi04137
Organism: Ruditapes philippinarum (Manila clam) (Eukaryotes > Animals > other Protostomes > Mollusks)
Genes are placed on KEGG's reference pathway by orthology. The organism may not use every step.
Class: Cellular Processes > Transport and catabolism

Mitochondria act as the energy powerhouse of the cell, and are essential for eukaryotic cells to grow and function normally. However, deleterious byproducts of oxidative phosphorylation process called reactive oxidative species (ROS) lead to mitochondrial dysfunction. If the damage is too excessive to be repaired, such mitochondria are selectively recognized and targeted for degradation by a specific mode of autophagy, termed mitophagy. The loss of the mitochondrial membrane potential can induce mitophagy, involving the kinase PINK1 and the E3 ligase Parkin. PINK1 serves as the sensor for the mitochondrial depolarization and recruits Parkin, followed by ubiquitin-dependent recruitment of mitophagy receptors. There are also several PINK1/Parkin-independent mitophagy pathways, in which a group of LIR-containing receptors are required in response to different stimuli. Mitophagy contributes to the maintenance of a healthy mitochondrial network and the prevention of programmed cell death.

[Interactions and regulation (reference wiring, genes placed by orthology)]
- 132754531 [AMFR] activates the complex of 132745949 [RP-L40e] group (132745949 [RP-L40e], 132751050 [RP-S27Ae], 132754941 [RP-S27Ae], 132734007 [UBB_C], 132753265 [UBB_C]) + 132723989 [MFN2] group (132723989 [MFN2], 132744009 [RHOT1], 132725377 [FKBP8], 132736073 [FKBP8], 132714365 [TOM70]) by ubiquitination.
- 132744020 [SMURF] activates the complex of 132745949 [RP-L40e] group + 132723989 [MFN2] group by ubiquitination.
- 132725349 [TRAF2] activates the complex of 132745949 [RP-L40e] group + 132723989 [MFN2] group by ubiquitination.
- 132756227 [MARCH5] activates the complex of 132745949 [RP-L40e] group + 132723989 [MFN2] group by ubiquitination.
- The complex of 132724297 [TOM40] + 132714365 [TOM70] + 132756968 [TOM20] activates 132714095 [SIAH1]/132725425 [SIAH1], 132756436 [ARIH1] and 132729217 [BECN].
- The complex of 132724297 [TOM40] + 132714365 [TOM70] + 132756968 [TOM20] activates 132736848 [PARK2]/132745062 [PARK2] by phosphorylation.
- 132756436 [ARIH1] activates the complex of 132745949 [RP-L40e] group + 132723989 [MFN2] group by ubiquitination.
- 132714095 [SIAH1]/132725425 [SIAH1] activates the complex of 132745949 [RP-L40e] group + 132723989 [MFN2] group by ubiquitination.
- 132736848 [PARK2]/132745062 [PARK2] activates the complex of 132745949 [RP-L40e] group + 132723989 [MFN2] group by ubiquitination.
- 132736848 [PARK2]/132745062 [PARK2] inhibits 132723989 [MFN2].
- 132723989 [MFN2] binds 132715315 [OPA1]/132742152 [OPA1].
- 132742732 [HUWE1] activates the complex of 132745949 [RP-L40e] group + 132723989 [MFN2] group by ubiquitination.
- 132721364 [MUL1] activates the complex of 132745949 [RP-L40e] group + 132723989 [MFN2] group by ubiquitination.
- 132729681 [TBK1] group (132729681 [TBK1], 132740688 [TBK1], 132752069 [TBK1], 132753568 [TBK1], 132755115 [TBK1], 132757690 [TBK1]) activates 132756192 [SQSTM1] by phosphorylation.
- 132756192 [SQSTM1] binds 132744933 [GABARAP]/132748357 [GABARAP]/132757257 [MAP1LC].
- 132736332 [USP8] activates 132736848 [PARK2]/132745062 [PARK2].
- 132728134 [USP30] inhibits 132723989 [MFN2] group.
- 132723989 [MFN2] group binds 132731349 [TAX1BP1] and 132756192 [SQSTM1].
- 132731349 [TAX1BP1] binds 132744933 [GABARAP]/132748357 [GABARAP]/132757257 [MAP1LC].
- 132749143 [CSNK2A]/132738793 [CSNK2B] inhibits 132721288 [FUNDC1]/132740283 [FUNDC1] by phosphorylation.
- 132721288 [FUNDC1]/132740283 [FUNDC1] binds 132744933 [GABARAP]/132748357 [GABARAP]/132757257 [MAP1LC].
- 132720881 [PGAM5]/132725771 [PGAM5] inhibits 132721288 [FUNDC1]/132740283 [FUNDC1] by dephosphorylation.
- 132727529 [BNIP3] binds 132744933 [GABARAP]/132748357 [GABARAP]/132757257 [MAP1LC].
- 132733890 [EIF2AK3] activates 132731398 [EIF2S1]/132748696 [EIF2S1] by phosphorylation.
- 132731398 [EIF2S1]/132748696 [EIF2S1] activates 132719805 [ATF4].
- 132719805 [ATF4] induces expression of 132736848 [PARK2]/132745062 [PARK2].
- 132739882 [KRAS] group (132739882 [KRAS], 132746903 [MRAS], 132751273 [MRAS], 132721652 [RRAS2]) indirectly activates 132713894 [HIF1A].
- 132713894 [HIF1A] induces expression of 132727529 [BNIP3].
- 132729013 [JNK] activates 132747571 [JUN] by phosphorylation.
- 132725377 [FKBP8]/132736073 [FKBP8] binds 132744933 [GABARAP]/132748357 [GABARAP]/132757257 [MAP1LC].
- 132721364 [MUL1] binds 132744933 [GABARAP]/132748357 [GABARAP]/132757257 [MAP1LC].
- 132747254 [SAM50] binds 132744933 [GABARAP]/132748357 [GABARAP]/132757257 [MAP1LC].
- 132735749 [PHB2] binds 132744933 [GABARAP]/132748357 [GABARAP]/132757257 [MAP1LC].
- 132717223 [MTX] group (132717223 [MTX], 132725249 [MTX], 132729355 [MTX], 132742375 [MTX]) binds 132744933 [GABARAP]/132748357 [GABARAP]/132757257 [MAP1LC].
- 132719060 [RABGEF1] activates 132715541 [RAB5B].
- The complex of 132723308 [MON1] + 132730474 [CCZ1] activates 132752075 [RAB7A].
- 132736848 [PARK2]/132745062 [PARK2] indirectly activates 132758695 [TFE3].
- 132726855 [FIS1] activates 132716221 [TBC1D15]/132726558 [TBC1D15].
- 132716221 [TBC1D15]/132726558 [TBC1D15] activates 132752075 [RAB7A].

[Genes]
- 132724297: mitochondrial import receptor subunit TOM40 homolog [K11518]
- 132756968: mitochondrial import receptor subunit TOM20 homolog [K17770]
- 132714365: mitochondrial import receptor subunit TOM70-like [K17768]
- 132736848: E3 ubiquitin-protein ligase parkin-like [K04556; EC 2.3.2.31]
- 132745062: E3 ubiquitin-protein ligase parkin-like [K04556; EC 2.3.2.31]
- 132756227: E3 ubiquitin-protein ligase MARCHF5-like [K10660; EC 2.3.2.27]
- 132725349: TNF receptor-associated factor 2-like [K03173; EC 2.3.2.27]
- 132744020: E3 ubiquitin-protein ligase SMURF2-like isoform X1 [K04678; EC 2.3.2.26]
- 132754531: E3 ubiquitin-protein ligase AMFR-like [K10636; EC 2.3.2.36]
- 132721364: mitochondrial ubiquitin ligase activator of nfkb 1-like [K15688; EC 2.3.2.27]
- 132742732: E3 ubiquitin-protein ligase HUWE1-like isoform X1 [K10592; EC 2.3.2.26]
- 132714095: LOW QUALITY PROTEIN: E3 ubiquitin-protein ligase SIAH1A-like [K04506; EC 2.3.2.27]
- 132725425: E3 ubiquitin-protein ligase SIAH1A-like [K04506; EC 2.3.2.27]
- 132756436: E3 ubiquitin-protein ligase arih1-like [K11968; EC 2.3.2.31]
- 132723989: mitofusin-2-like isoform X1 [K06030; EC 3.6.5.-]
- 132744009: mitochondrial Rho GTPase 1-like isoform X1 [K07870; EC 3.6.5.-]
- 132745949: ubiquitin-ribosomal protein eL40 fusion protein isoform X1 [K02927]
- 132751050: ubiquitin-ribosomal protein eS31 fusion protein isoform X1 [K02977]
- 132754941: ubiquitin-ribosomal protein eS31 fusion protein isoform X1 [K02977]
- 132734007: polyubiquitin-C isoform X1 [K08770]
- 132753265: polyubiquitin-C isoform X1 [K08770]
- 132731349: tax1-binding protein 1 homolog [K21347]
- 132756192: sequestosome-1-like [K14381]
- 132729681: serine/threonine-protein kinase TBK1-like isoform X1 [K05410; EC 2.7.11.10]
- 132740688: serine/threonine-protein kinase TBK1-like [K05410; EC 2.7.11.10]
- 132752069: serine/threonine-protein kinase TBK1-like isoform X1 [K05410; EC 2.7.11.10]
- 132753568: serine/threonine-protein kinase TBK1-like isoform X1 [K05410; EC 2.7.11.10]
- 132755115: serine/threonine-protein kinase TBK1-like [K05410; EC 2.7.11.10]
- 132757690: serine/threonine-protein kinase TBK1-like [K05410; EC 2.7.11.10]
- 132744933: gamma-aminobutyric acid receptor-associated protein-like 2 [K08341]
- 132748357: gamma-aminobutyric acid receptor-associated protein [K08341]
- 132757257: microtubule-associated proteins 1A/1B light chain 3C-like [K10435]
- 132729217: beclin-1-like [K08334]
- 132736332: ubiquitin carboxyl-terminal hydrolase 8-like [K11839; EC 3.4.19.12]
- 132728134: ubiquitin carboxyl-terminal hydrolase 30-like [K11851; EC 3.4.19.12]
- 132720881: serine/threonine-protein phosphatase Pgam5, mitochondrial-like isoform X1 [K15637; EC 3.1.3.16]
- 132725771: LOW QUALITY PROTEIN: serine/threonine-protein phosphatase Pgam5, mitochondrial-like [K15637; EC 3.1.3.16]
- 132749143: LOW QUALITY PROTEIN: casein kinase II subunit alpha-like [K03097; EC 2.7.11.1]
- 132738793: casein kinase II subunit beta [K03115]
- 132721288: FUN14 domain-containing protein 1-like isoform X1 [K17986]
- 132740283: FUN14 domain-containing protein 1-like isoform X1 [K17986]
- 132727529: BCL2/adenovirus E1B 19 kDa protein-interacting protein 3-like [K15464]
- 132725377: peptidyl-prolyl cis-trans isomerase FKBP8-like [K09574; EC 5.2.1.8]
- 132736073: peptidyl-prolyl cis-trans isomerase FKBP8-like [K09574; EC 5.2.1.8]
- 132747254: sorting and assembly machinery component 50 homolog [K07277]
- 132735749: prohibitin-2-like [K17081]
- 132717223: metaxin-1-like [K17776]
- 132725249: metaxin-2-like [K17776]
- 132729355: metaxin-1-like [K17776]
- 132742375: metaxin-2-like [K17776]
- 132733890: eukaryotic translation initiation factor 2-alpha kinase 3-like [K08860; EC 2.7.11.1]
- 132731398: LOW QUALITY PROTEIN: eukaryotic translation initiation factor 2 subunit 1-like [K03237]
- 132748696: eukaryotic translation initiation factor 2 subunit 1-like [K03237]
- 132719805: cyclic AMP-dependent transcription factor ATF-4-like [K04374]
- 132729013: stress-activated protein kinase JNK-like [K04440; EC 2.7.11.24]
- 132747571: transcription factor Jun-like [K04448]
- 132739882: GTPase HRas [K07827]
- 132746903: ras-related protein M-Ras-like [K07831]
- 132751273: ras-related protein M-Ras-like [K07831]
- 132721652: ras-related protein R-Ras2-like [K07830]
- 132713894: LOW QUALITY PROTEIN: hypoxia-inducible factor 1-alpha-like [K08268]
- 132744641: forkhead box protein O-like [K09408]
- 132758695: microphthalmia-associated transcription factor-like [K09105]
- 132719060: rab5 GDP/GTP exchange factor-like isoform X1 [K20131]
- 132715541: ras-related protein Rab-5C-like [K07888]
- 132723308: vacuolar fusion protein MON1 homolog A-like [K20195]
- 132730474: vacuolar fusion protein CCZ1 homolog [K27045]
- 132752075: ras-related protein Rab-7a [K07897; EC 3.6.5.2]
- 132716221: TBC1 domain family member 15-like isoform X1 [K20168]
- 132726558: uncharacterized protein LOC132726558 isoform X1 [K20168]
- 132726855: mitochondrial fission 1 protein-like [K17969]
- 132733223: autophagy-related protein 9A-like [K17907]
- 132715315: LOW QUALITY PROTEIN: dynamin-like 120 kDa protein, mitochondrial [K17079; EC 3.6.5.5]
- 132742152: dynamin-like 120 kDa protein, mitochondrial isoform X1 [K17079; EC 3.6.5.5]
- 132743610: transitional endoplasmic reticulum ATPase isoform X1 [K13525]
